Organism: Capsicum annuum
Source: MapMan bin assignment (PLAZA 5.0)

Genes assigned to this bin (1):
- CAN.G1382.4

MapMan bin: Cytoskeleton organisation > microfilament network > actin polymerisation > Arp2/3 actin polymerization initiation complex > component ArpC3
Identifier: 20.2.2.1.5
Parent bin: Cytoskeleton organisation > microfilament network > actin polymerisation > Arp2/3 actin polymerization initiation complex
